A KEGG organism pathway
Organism: Thermus oshimai (Prokaryotes > Bacteria > Deinococcota > Thermus)
The steps and any description are KEGG's general ones. This genome's genes are matched to them by orthology.

Interactions and regulation (reference wiring, genes placed by orthology):
Key: -> activation, -| inhibition, => induced expression, =| repressed expression, --- binding, -+- dissociation, ..> indirect effect, -/- lost interaction, ... state change.
Theos_2438 [acrA] --- Theos_1421 [acrB]/Theos_2439 [acrB]
the complex of Theos_2438 [acrA] + Theos_1421 [acrB]/Theos_2439 [acrB] --- Theos_1418 [tolC]/Theos_2436 [tolC]

Genes:
Theos_0449: N-acetylmuramoyl-L-alanine amidase [K01448; EC 3.5.1.28]
Theos_0524: trypsin-like serine protease with C-terminal PDZ domain [K04771; EC 3.4.21.107]
Theos_2438: RND family efflux transporter, MFP subunit [K03585]
Theos_1421: cation/multidrug efflux pump [K18138]
Theos_2439: cation/multidrug efflux pump [K18138]
Theos_1418: outer membrane protein [K12340]
Theos_2436: outer membrane protein [K12340]

The pathway described above: Cationic antimicrobial peptide (CAMP) resistance - Thermus oshimai
KEGG pathway tos01503
Class: Human Diseases > Drug resistance: antimicrobial
